Pathway: Nicotinate and nicotinamide metabolism - Lacticaseibacillus rhamnosus GG
KEGG pathway lrh00760
Organism: Lacticaseibacillus rhamnosus GG (Prokaryotes > Bacteria > Bacilli > Lacticaseibacillus)
Projected from a reference pathway through KEGG orthologs, so not all of it need apply to this organism.
Class: Metabolism > Metabolism of cofactors and vitamins

[Reactions]
Nicotinate D-ribonucleotide <=> Deamino-NAD+. ATP + Nicotinate D-ribonucleotide <=> Diphosphate + Deamino-NAD+ (R03005, EC 2.7.7.18). Catalysed by nicotinate-nucleotide adenylyltransferase: nadD (LGG_01736).
Deamino-NAD+ => NAD+. ATP + Deamino-NAD+ + Ammonia <=> AMP + Diphosphate + NAD+ (R00189, EC 6.3.1.5). Catalysed by NAD+ synthase: nadE (LGG_01858).
Succinate semialdehyde => Succinate. Succinate semialdehyde + NAD+ + H2O <=> Succinate + NADH + H+ (R00713, EC 1.2.1.16). Catalysed by succinate-semialdehyde dehydrogenase / glutarate-semialdehyde dehydrogenase: gabD (LGG_02286).
Succinate semialdehyde => Succinate. Succinate semialdehyde + NADP+ + H2O <=> Succinate + NADPH + H+ (R00714, EC 1.2.1.16, 1.2.1.79). Catalysed by succinate-semialdehyde dehydrogenase / glutarate-semialdehyde dehydrogenase: gabD.
Nicotinate D-ribonucleotide <=> Nicotinate. Nicotinate D-ribonucleotide + Diphosphate + ADP + Orthophosphate <=> Nicotinate + 5-Phospho-alpha-D-ribose 1-diphosphate + ATP + H2O + H+ (R01724, EC 6.3.4.21). Catalysed by nicotinate phosphoribosyltransferase: pncB (LGG_01860), pncB (LGG_02765).
Nicotinate D-ribonucleoside <=> Nicotinate. Nicotinate D-ribonucleoside + Orthophosphate <=> Nicotinate + alpha-D-Ribose 1-phosphate + H+ (R02295, EC 2.4.2.1). Catalysed by purine-nucleoside phosphorylase: deoD (LGG_00323).
Deamino-NAD+ => Nicotinate D-ribonucleotide. Deamino-NAD+ + H2O <=> AMP + Nicotinate D-ribonucleotide (R03004, EC 3.6.1.22). Catalysed by NAD+ diphosphatase: LGG_00627.
NAD+ => Nicotinamide D-ribonucleotide. NAD+ + H2O <=> AMP + Nicotinamide D-ribonucleotide (R00103, EC 3.6.1.22). Catalysed by NAD+ diphosphatase: LGG_00627.
Nicotinamide D-ribonucleotide <=> NAD+. ATP + Nicotinamide D-ribonucleotide <=> Diphosphate + NAD+ (R00137, EC 2.7.7.18). Catalysed by nicotinate-nucleotide adenylyltransferase: nadD.
NAD+ => NADP+. ATP + NAD+ <=> ADP + NADP+ (R00104, EC 2.7.1.23). Catalysed by NAD+ kinase: ppnK (LGG_00866).
NAD+ => Nicotinamide. NAD+ + Histone N6-acetyl-L-lysine + H2O <=> Nicotinamide + Histone-L-lysine + O-Acetyl-ADP-ribose + H+ (R10633, EC 2.3.1.286). Catalysed by NAD-dependent protein deacetylase/lipoamidase: LGG_01347, sir2 (LGG_01751), npdA (LGG_02593).
NAD+ => Nicotinamide. NAD+ + Protein N6-acetyl-L-lysine + H2O <=> Nicotinamide + Protein lysine + O-Acetyl-ADP-ribose + H+ (R10634, EC 2.3.1.286). Catalysed by NAD-dependent protein deacetylase/lipoamidase: LGG_01347, sir2, npdA.
Nicotinamide-beta-riboside <=> Nicotinamide. Nicotinamide-beta-riboside + Orthophosphate <=> Nicotinamide + alpha-D-Ribose 1-phosphate (R02294, EC 2.4.2.1). Catalysed by purine-nucleoside phosphorylase: deoD.
